Organism: Beta vulgaris subsp. vulgaris
Source: MapMan bin assignment (MapMan store resource 534)

Subgroup 1 (2):
bv3_070040_znwj bv5_119750_swpa

Subgroup 2 (2):
bv1_020240_wtza, bv6_133750_zxcf

Subgroup 3 (1):
bv7_180070_zhzf

Subgroup 4 (2):
bv2_038730_uxgk, bv7_175820_rsco

MapMan bin: Cytoskeleton organisation > microfilament network > actin-membrane compartment interaction > NET-type actin-membrane nexus protein families
Identifier: 20.2.5.1
Parent bin: Cytoskeleton organisation > microfilament network > actin-membrane compartment interaction
Child terms with annotated genes: Cytoskeleton organisation > microfilament network > actin-membrane compartment interaction > NET-type actin-membrane nexus protein families > actin-binding protein (NET1) (2); Cytoskeleton organisation > microfilament network > actin-membrane compartment interaction > NET-type actin-membrane nexus protein families > actin-binding protein (NET2) (2); Cytoskeleton organisation > microfilament network > actin-membrane compartment interaction > NET-type actin-membrane nexus protein families > actin-binding protein (NET3) (1); Cytoskeleton organisation > microfilament network > actin-membrane compartment interaction > NET-type actin-membrane nexus protein families > actin-binding protein (NET4) (2)
